Organism: Bifiguratus adelaidae. Proteins placed by automatic annotation (unreviewed entries).

Member: pyrroline-5-carboxylate reductase (EC 1.5.1.2). Genes: BZG36_00439 (A0A261Y7M7)
  L-proline + NADP(+) = (S)-1-pyrroline-5-carboxylate + NADPH + 2 H(+) [RHEA:14109]

Pathway: pectin degradation (glycan metabolism) in Bifiguratus adelaidae.
